LWP-GS in Roseitalea porphyridii
Subsystem of Roseitalea-porphyridii (paromita98/RECONSTRUCTION-OF-GENOME-SCALE-METABOLIC-MODEL), a genome-scale metabolic model of Roseitalea porphyridii. It holds 7 reactions and 3 genes.

1. 5,10-methylenetetrahydrofolate:NADP+ oxidoreductase, EC 1.5.1.5
   NADP + 5-10-Methylenetetrahydrofolate ⇌ NADPH + 5-10-Methenyltetrahydrofolate  (cytosol)
   Genes: NZ_CP036532_1_564669_565547

2. 5,10-Methenyltetrahydrofolate 5-hydrolase(decyclizing), EC 3.5.4.9
   H2O + 5-10-Methenyltetrahydrofolate ⇌ H+ + 10-Formyltetrahydrofolate  (cytosol)
   Genes: NZ_CP036532_1_564669_565547

3. carbon monoxide dehydrogenase/acetyl-CoA synthase (CODH/ACS), EC 1.2.7.4
   H+ + Acetyl-CoA + H4MPT → CoA + CO + 5-Methyl-H4MPT  (cytosol) Closed in the default model.

4. carbon-monoxide,water:ferredoxin oxidoreductase, EC 1.2.7.4
   H2O + 2 Oxidizedferredoxin + CO ⇌ 3 H+ + CO2 + 2 Reducedferredoxin  (cytosol)

5. formate dehydrogenase (ferredoxin), EC 1.17.99.7
   H+ + CO2 + 2 Reducedferredoxin → Formate + 2 Oxidizedferredoxin  (cytosol)
   Genes: NZ_CP036532_1_940978_943047

6. Formate:tetrahydrofolate ligase (ADP-forming), EC 6.3.4.3
   ATP + Formate + Tetrahydrofolate → Phosphate + ADP + 10-Formyltetrahydrofolate  (cytosol)
   Genes: NZ_CP036532_1_2865155_2863494

7. formate dehydrogenase (hydrogenase), EC 1.17.99.7
   H+ + Formate → CO2 + H2  (cytosol)
   Genes: NZ_CP036532_1_940978_943047